Menaquinone biosynthesis in Runella defluvii

Class: Quinol/quinone metabolism. Proteins placed by automatic annotation (unreviewed entries).

Sub-pathway: menaquinol from 1,4-dihydroxy-2-naphthoate
Step 1 of 2: 1,4-dihydroxy-2-naphthoate polyprenyltransferase (EC 2.5.1.74). Genes: menA (FHS57_004607, A0A7W6ESJ2)
  an all-trans-polyprenyl diphosphate + 1,4-dihydroxy-2-naphthoate + H(+) = a 2-demethylmenaquinol + CO2 + diphosphate [RHEA:26478]
Step 2 of 2: demethylmenaquinone methyltransferase (EC 2.1.1.163). Genes: menG (FHS57_005256, A0A7W5ZT31)
  a 2-demethylmenaquinol + S-adenosyl-L-methionine = a menaquinol + S-adenosyl-L-homocysteine + H(+) [RHEA:42640]

Not placed at a step:
Member: 2-succinyl-5-enolpyruvyl-6-hydroxy-3-cyclohexene-1-carboxylic-acid synthase (EC 2.2.1.9). Genes: menD (FHS57_000071, A0A7W5ZHT5)
  isochorismate + 2-oxoglutarate + H(+) = 5-enolpyruvoyl-6-hydroxy-2-succinyl-cyclohex-3-ene-1-carboxylate + CO2 [RHEA:25593]
Member: 1,4-dihydroxy-2-naphthoyl-CoA synthase (EC 4.1.3.36). Genes: menB (FHS57_000673, A0A7W5ZGD4)
  2-succinylbenzoyl-CoA + H(+) = 1,4-dihydroxy-2-naphthoyl-CoA + H2O [RHEA:26562]
